Heme A biosynthesis in Sphingosinicella soli

Class: Porphyrin-containing compound metabolism. Proteins placed by automatic annotation (unreviewed entries).

Sub-pathway: heme A from heme O
Step 1 of 1: heme a synthase (EC 1.17.99.9). Genes: ctaA (GGQ98_001875, A0A7W7F679)
  Fe(II)-heme o + 2 A + H2O = Fe(II)-heme a + 2 AH2 [RHEA:63388]
